A KEGG organism pathway
Organism: Azospirillum humicireducens (Prokaryotes > Bacteria > Alphaproteobacteria > Azospirillum)
The steps and any description are KEGG's general ones. This genome's genes are matched to them by orthology.

[Reaction sequence 1]
(1) L-Tyrosine <=> 3-(4-Hydroxyphenyl)pyruvate. L-Tyrosine + 2-Oxoglutarate <=> 3-(4-Hydroxyphenyl)pyruvate + L-Glutamate (R00734, EC 2.6.1.57, 2.6.1.9). Catalysed by histidinol-phosphate aminotransferase: A6A40_06730, A6A40_21350; aromatic-amino-acid transaminase: A6A40_29185.
(2) 3-(4-Hydroxyphenyl)pyruvate => Homogentisate. 3-(4-Hydroxyphenyl)pyruvate + Oxygen <=> Homogentisate + CO2 (R02521, EC 1.13.11.27). Catalysed by 4-hydroxyphenylpyruvate dioxygenase: hppD (A6A40_27280).
(3) Homogentisate => 4-Maleylacetoacetate. Homogentisate + Oxygen <=> 4-Maleylacetoacetate (R02519, EC 1.13.11.5). Catalysed by homogentisate 1,2-dioxygenase: A6A40_10195, A6A40_25900.
(4) 4-Maleylacetoacetate <=> 4-Fumarylacetoacetate (R03181, EC 5.2.1.2). Catalysed by maleylacetoacetate isomerase: maiA (A6A40_10135), maiA (A6A40_17455).
(5) 4-Fumarylacetoacetate => Acetoacetate + Fumarate. Acetoacetate + Fumarate <=> 4-Fumarylacetoacetate + H2O (R01364, EC 3.7.1.2). Catalysed by fumarylacetoacetate (FAA) hydrolase: A6A40_10190.

[Further reactions]
* L-Tyrosine => 3,4-Dihydroxy-L-phenylalanine. L-Tyrosine + Oxygen <=> 3,4-Dihydroxy-L-phenylalanine + H2O (R00731, EC 1.14.18.1). Catalysed by tyrosinase: A6A40_20400.
* 3,4-Dihydroxyphenylacetaldehyde => 3,4-Dihydroxyphenylacetate. 3,4-Dihydroxyphenylacetaldehyde + NAD+ + H2O <=> 3,4-Dihydroxyphenylacetate + NADH + H+ (R03300, EC 1.2.1.39). Catalysed by phenylacetaldehyde dehydrogenase: A6A40_29835.
* 5,6-Dihydroxyindole => Indole-5,6-quinone. 2 5,6-Dihydroxyindole + Oxygen <=> 2 Indole-5,6-quinone + 2 H2O (R04884, EC 1.14.18.1). Catalysed by tyrosinase: A6A40_20400.
* Tyramine => 4-Hydroxyphenylacetaldehyde. Tyramine + H2O + Oxygen <=> 4-Hydroxyphenylacetaldehyde + Ammonia + Hydrogen peroxide (R02382, EC 1.4.3.4, 1.4.3.-). Catalysed by monoamine oxidase: A6A40_22745; tyramine oxidase subunit B: A6A40_29780.
* 4-Hydroxyphenylacetaldehyde <=> 4-Hydroxyphenylacetate. 4-Hydroxyphenylacetaldehyde + NAD+ + H2O <=> 4-Hydroxyphenylacetate + NADH + H+ (R02695, EC 1.2.1.39). Catalysed by phenylacetaldehyde dehydrogenase: A6A40_29835.
* 2,5-Dihydroxybenzoate => Maleylpyruvate. 2,5-Dihydroxybenzoate + Oxygen <=> Maleylpyruvate (R02656, EC 1.13.11.4). Catalysed by gentisate 1,2-dioxygenase: gtdA (A6A40_17425).
* 3-Fumarylpyruvate => Pyruvate + Fumarate. 3-Fumarylpyruvate + H2O <=> Fumarate + Pyruvate (R01085, EC 3.7.1.20). Catalysed by fumarylpyruvate hydrolase: A6A40_00175, A6A40_17460.
* L-Tyrosine => Dopaquinone. 3,4-Dihydroxy-L-phenylalanine + L-Tyrosine + Oxygen <=> Dopaquinone + 3,4-Dihydroxy-L-phenylalanine + H2O (R02078, EC 1.14.18.1). Catalysed by tyrosinase: A6A40_20400.
* 2,4-Dihydroxyhept-2-enedioate => Succinate semialdehyde. Succinate semialdehyde + Pyruvate <=> 2,4-Dihydroxyhept-2-enedioate (R01647, EC 4.1.2.52). Catalysed by 4-hydroxy-2-oxoheptanedioate aldolase: A6A40_22215.
* Succinate semialdehyde => Succinate. Succinate semialdehyde + NAD+ + H2O <=> Succinate + NADH + H+ (R00713, EC 1.2.1.16). Catalysed by succinate-semialdehyde dehydrogenase / glutarate-semialdehyde dehydrogenase: A6A40_18615, A6A40_27805.
* Succinate semialdehyde => Succinate. Succinate semialdehyde + NADP+ + H2O <=> Succinate + NADPH + H+ (R00714, EC 1.2.1.16, 1.2.1.79). Catalysed by succinate-semialdehyde dehydrogenase / glutarate-semialdehyde dehydrogenase: A6A40_18615, A6A40_27805.
* Dopamine => 3,4-Dihydroxyphenylacetaldehyde. Dopamine + H2O + Oxygen <=> 3,4-Dihydroxyphenylacetaldehyde + Ammonia + Hydrogen peroxide (R04300, EC 1.4.3.4, 1.4.3.-). Catalysed by monoamine oxidase: A6A40_22745; tyramine oxidase subunit B: A6A40_29780.
* 3-Methoxytyramine => 3-Methoxy-4-hydroxyphenylacetaldehyde. 3-Methoxytyramine + H2O + Oxygen <=> 3-Methoxy-4-hydroxyphenylacetaldehyde + Hydrogen peroxide + Ammonia (R04890, EC 1.4.3.4). Catalysed by monoamine oxidase: A6A40_22745.
* L-Noradrenaline => 3,4-Dihydroxymandelaldehyde. L-Noradrenaline + H2O + Oxygen <=> 3,4-Dihydroxymandelaldehyde + Ammonia + Hydrogen peroxide (R02532, EC 1.4.3.4). Catalysed by monoamine oxidase: A6A40_22745.
* L-Normetanephrine => 3-Methoxy-4-hydroxyphenylglycolaldehyde. L-Normetanephrine + H2O + Oxygen <=> 3-Methoxy-4-hydroxyphenylglycolaldehyde + Ammonia + Hydrogen peroxide (R04893, EC 1.4.3.4). Catalysed by monoamine oxidase: A6A40_22745.
* L-Adrenaline => 3,4-Dihydroxymandelaldehyde. L-Adrenaline + H2O + Oxygen <=> 3,4-Dihydroxymandelaldehyde + Methylamine + Hydrogen peroxide (R02919, EC 1.4.3.4). Catalysed by monoamine oxidase: A6A40_22745.
* L-Metanephrine => 3-Methoxy-4-hydroxyphenylglycolaldehyde. L-Metanephrine + H2O + Oxygen <=> 3-Methoxy-4-hydroxyphenylglycolaldehyde + Hydrogen peroxide + Methylamine (R04894, EC 1.4.3.4). Catalysed by monoamine oxidase: A6A40_22745.
* (R)-3-(4-Hydroxyphenyl)lactate <=> 3-(4-Hydroxyphenyl)pyruvate. (R)-3-(4-Hydroxyphenyl)lactate + NAD+ <=> 3-(4-Hydroxyphenyl)pyruvate + NADH + H+ (R03337, EC 1.1.1.237). Catalysed by hydroxycarboxylate dehydrogenase B: A6A40_15480.
* (R)-3-(4-Hydroxyphenyl)lactate <=> 3-(4-Hydroxyphenyl)pyruvate. (R)-3-(4-Hydroxyphenyl)lactate + NADP+ <=> 3-(4-Hydroxyphenyl)pyruvate + NADPH + H+ (R03339, EC 1.1.1.237). Catalysed by hydroxycarboxylate dehydrogenase B: A6A40_15480.
* 3,4-Dihydroxyphenylethyleneglycol <=> 3,4-Dihydroxymandelaldehyde. 3,4-Dihydroxyphenylethyleneglycol + NAD+ <=> 3,4-Dihydroxymandelaldehyde + NADH + H+ (R04880, EC 1.1.1.1). Catalysed by alcohol dehydrogenase: A6A40_27790; S-(hydroxymethyl)glutathione dehydrogenase / alcohol dehydrogenase: A6A40_29395; acetaldehyde dehydrogenase / alcohol dehydrogenase: A6A40_21860.

This pathway is Tyrosine metabolism - Azospirillum humicireducens.
KEGG pathway ahu00350
Class: Metabolism > Amino acid metabolism

[Modules complete in this genome]
* Tyrosine degradation, tyrosine => homogentisate (M00044)
